Organism: Mesitornis unicolor. Proteins placed by automatic annotation (unreviewed entries).

Member: 4-hydroxybenzoate polyprenyltransferase (EC 2.5.1.39). Genes: N332_07061 (A0A091QZ07)
  all-trans-decaprenyl diphosphate + 4-hydroxybenzoate = 4-hydroxy-3-(all-trans-decaprenyl)benzoate + diphosphate [RHEA:44564]
  menadiol + (2E,6E,10E)-geranylgeranyl diphosphate = menaquinol-4 + diphosphate [RHEA:74083]
Other members. Genes: N332_13326 (A0A091QKW4)

Pathway: ubiquinone biosynthesis (cofactor biosynthesis) in Mesitornis unicolor.
